# Cytoskeleton organisation > plastid movement > actin stability factor (PMI1)

Organism: Populus trichocarpa
Source: MapMan bin assignment (PLAZA 5.0)

Genes assigned to this bin (2):
- LOC7474554 (protein PLASTID MOVEMENT IMPAIRED 1)
- LOC7494720 (protein PLASTID MOVEMENT IMPAIRED 1)

Identifier: 20.5.4
Parent bin: Cytoskeleton organisation > plastid movement
